Methylamine degradation in Fluoribacter dumoffii

Class: One-carbon metabolism. Proteins placed by automatic annotation (unreviewed entries).

Other members. Genes: NCTC11370_00503 (A0A377G730)
